MapMan bin: Amino acid metabolism > biosynthesis > glutamate family > glutamate-derived amino acids > arginine
Species: Phyllostachys edulis
Database: MapMan bin assignment (PLAZA 5.0)
Identifier: 4.1.1.1.2
Parent bin: Amino acid metabolism > biosynthesis > glutamate family > glutamate-derived amino acids
Child terms with annotated genes: Amino acid metabolism > biosynthesis > glutamate family > glutamate-derived amino acids > arginine > carbamoyl phosphate synthetase heterodimer (5); Amino acid metabolism > biosynthesis > glutamate family > glutamate-derived amino acids > arginine > ornithine carbamoyltransferase (2); Amino acid metabolism > biosynthesis > glutamate family > glutamate-derived amino acids > arginine > argininosuccinate synthetase (2); Amino acid metabolism > biosynthesis > glutamate family > glutamate-derived amino acids > arginine > argininosuccinate lyase (2)

Amino acid metabolism > biosynthesis > glutamate family > glutamate-derived amino acids > arginine > carbamoyl phosphate synthetase heterodimer (5):
- PH02Gene16224
- PH02Gene22023
- PH02Gene22172
- PH02Gene29668
- PH02Gene47415

Amino acid metabolism > biosynthesis > glutamate family > glutamate-derived amino acids > arginine > ornithine carbamoyltransferase (2):
PH02Gene22041, PH02Gene37233

Amino acid metabolism > biosynthesis > glutamate family > glutamate-derived amino acids > arginine > argininosuccinate synthetase (2):
PH02Gene36307 PH02Gene36399

Amino acid metabolism > biosynthesis > glutamate family > glutamate-derived amino acids > arginine > argininosuccinate lyase (2):
PH02Gene25930, PH02Gene07802
